MapMan bin: Protein homeostasis > ubiquitin-proteasome system > ubiquitin-fold protein conjugation > ubiquitin conjugation (ubiquitylation) > ubiquitin-ligase E3 activities > HECT-type E3 ligase activities > monomeric E3 ubiquitin ligase (HECT)
Species: Hordeum vulgare
Database: MapMan bin assignment (PLAZA 5.0)
Identifier: 19.2.2.1.4.1.1
Parent bin: Protein homeostasis > ubiquitin-proteasome system > ubiquitin-fold protein conjugation > ubiquitin conjugation (ubiquitylation) > ubiquitin-ligase E3 activities > HECT-type E3 ligase activities

Genes assigned to this bin (10):
Horvu_MOREX_Un01G041300, Horvu_MOREX_4H01G026000, Horvu_MOREX_5H01G422700, Horvu_MOREX_5H01G192900, Horvu_MOREX_1H01G153700, Horvu_MOREX_6H01G009800, Horvu_MOREX_2H01G066500, Horvu_MOREX_1H01G459000, Horvu_MOREX_6H01G009900, Horvu_MOREX_1H01G079900
